EMBL GEMs Aestuariibacter salexigens DSM 15300: Alanine and Aspartate Metabolism
Organism: Aestuariibacter salexigens DSM 15300
6 reactions and 8 genes.
The model file names no subsystems; reactions are grouped by the subsystem or pathway that their identifiers have in BiGG, VMH, KEGG or MetaCyc, so a group may be only a fragment of its pathway.

1. Alanine racemase, EC 5.1.1.1
   L-Alanine ⇌ D-Alanine  (cytosol)
   Genes: WP_026374821.1

2. L-alanine transaminase, EC 2.6.1.2
   2-Oxoglutarate + L-Alanine ⇌ L-Glutamate + Pyruvate  (cytosol)
   Genes: WP_026375006.1

3. Aspartate transaminase, EC 2.6.1.1
   2-Oxoglutarate + L-Aspartate ⇌ L-Glutamate + Oxaloacetate  (cytosol)
   Genes: WP_026374841.1

4. L-asparaginase, EC 3.5.1.38
   L-Asparagine + H2O → L-Aspartate + Ammonium  (periplasm)
   Genes: WP_026375157.1

5. L-asparaginase, EC 3.5.1.38
   L-Asparagine + H2O → L-Aspartate + Ammonium  (cytosol)
   Genes: WP_026375157.1 or WP_084407255.1

6. Asparagine synthase (glutamine-hydrolysing), EC 6.3.5.4
   L-Aspartate + ATP + L-Glutamine + H2O → AMP + L-Asparagine + L-Glutamate + H+ + Diphosphate  (cytosol)
   Genes: WP_026375485.1 or WP_026377199.1 or WP_051275265.1